LPS core biosynthesis in Corallococcus aberystwythensis

Class: Bacterial outer membrane biogenesis. Proteins placed by automatic annotation (unreviewed entries).

Member: lipid IVA 3-deoxy-D-manno-octulosonic acid transferase (EC 2.4.99.12). Genes: D7W81_32480 (A0A3A8PX25)
  lipid IVA (E. coli) + CMP-3-deoxy-beta-D-manno-octulosonate = alpha-Kdo-(2->6)-lipid IVA (E. coli) + CMP + H(+) [RHEA:28066]
